A KEGG organism pathway
Organism: Bacteroides finegoldii (Prokaryotes > Bacteria > Bacteroidota > Bacteroides)
Derived from the reference map by orthology, which does not show that the pathway is active here.
Only part of this genome's gene assignments is listed here.

Reactions:
- Ammonia => L-Glutamine. ATP + L-Glutamate + Ammonia <=> ADP + Orthophosphate + L-Glutamine (R00253, EC 6.3.1.2). Catalysed by glutamine synthetase: BFINE_25300, BFINE_36500.

The pathway described above: Nitrogen metabolism - Bacteroides finegoldii
KEGG pathway bfin00910
Class: Metabolism > Energy metabolism
